Regulon: RrC2961_p3 targets
Species: Raphanus raphanistrum
Database: PlantRegMap
Method: promoter scan with the factor's binding motif, no further support

Genes with the motif in their promoter (141):
RrC457_p5, RrC3899_p3, RrC9781_p2, RrC344_p10, RrC554_p1, RrC2759_p1, RrC1881_p4, RrC5241_p1, RrC18319_p1, RrC39503_p1, RrC173_p12, RrC1578_p2, RrC14827_p2, RrC2262_p2, RrC3454_p1, RrC16193_p2, RrC8928_p3, RrC9_p3, RrC34307_p1, RrC1504_p1, RrC301_p3, RrC894_p4, RrC3927_p2, RrC359_p6, RrC265_p3,
RrC26911_p1, RrC7460_p2, RrC1879_p2, RrC1036_p2, RrC27_p5, RrC5009_p2, RrC6607_p1, RrC22453_p1, RrC19928_p1, RrC2353_p2, RrC1538_p2, RrC3608_p4, RrC149_p1, RrC6150_p1, RrC3850_p1, RrC2477_p4, RrC1325_p6, RrC2823_p1, RrC7485_p1, RrC1548_p3, RrC457_p6, RrC977_p1, RrC305_p5, RrC8915_p1, RrC7859_p1,
RrC834_p3, RrC35023_p1, RrC4780_p5, RrC3827_p3, RrC2856_p1, RrC6826_p2, RrC3561_p5, RrC1474_p2, RrC31152_p1, RrC4095_p2, RrC651_p2, RrC19395_p1, RrC15230_p1, RrC43245_p1, RrC7204_p2, RrC1937_p2, RrC2127_p2, RrC3836_p1, RrC25544_p2, RrC686_p7, RrC36061_p1, RrC2363_p1, RrC12416_p1, RrC613_p2, RrC31474_p1,
RrC6028_p1, RrC10497_p1, RrC6694_p2, RrC6207_p1, RrC470_p3, RrC2444_p1, RrC4399_p1, RrC2884_p2, RrC309_p9, RrC11908_p2, RrC10043_p2, RrC632_p7, RrC1881_p5, RrC15_p13, RrC1352_p4, RrC824_p1, RrC3642_p1, RrC686_p6, RrC5422_p2, RrC206_p11, RrC2181_p6, RrC9914_p1, RrC450_p4, RrC1056_p1, RrC12096_p1,
RrC3583_p5, RrC413_p3, RrC7567_p2, RrC6439_p3, RrC3685_p1, RrC1771_p5, RrC719_p3, RrC669_p7, RrC2149_p3, RrC2590_p2, RrC435_p10, RrC6394_p2, RrC2196_p2, RrC2962_p2, RrC469_p5, RrC2387_p2, RrC5805_p1, RrC4085_p2, RrC265_p4, RrC993_p3, RrC36137_p1, RrC17114_p1, RrC6439_p2, RrC21894_p1, RrC1283_p5,
RrC3972_p1, RrC13329_p1, RrC4850_p5, RrC10658_p3, RrC5945_p2, RrC1601_p1, RrC13886_p2, RrC297_p3, RrC4929_p1, RrC877_p4, RrC7173_p3, RrC444_p1, RrC305_p6, RrC3291_p2, RrC19395_p2, RrC3948_p1
